Archaeal ribosomal proteins in Picrophilus oshimae DSM 9789 DSM 9790

Genome GCF_000008265.1 (Thermoplasmatota); 24 of 33 orthologous groups present.

- Rpl7Ae, Ribosomal protein L7Ae (RNA K-turn-binding protein) (COG1358): PTO_RS06710 (WP_011178081.1, 127 aa)
- RPP1A, Ribosomal protein L12E/L44/L45/RPP1/RPP2 (COG2058): PTO_RS02325 (WP_011177241.1, 101 aa)
- RPL15A, Ribosomal protein L15E (COG1632): PTO_RS04620 (WP_011177676.1, 195 aa)
- RPL18A, Ribosomal protein L18E (COG1727): PTO_RS01700 (WP_011177123.1, 122 aa)
- RPL19A, Ribosomal protein L19E (COG2147): PTO_RS03485 (WP_011177459.1, 158 aa)
- RPL21A, Ribosomal protein L21E (COG2139): PTO_RS02065 (WP_011177190.1, 97 aa)
- RPL24A, Ribosomal protein L24E (COG2075): PTO_RS06720 (WP_011178083.1, 66 aa)
- RPL31A, Ribosomal protein L31E (COG2097): PTO_RS01065 (WP_011177007.1, 89 aa)
- Rpl32e, Ribosomal protein L32E (COG1717): PTO_RS03480 (WP_011177458.1, 134 aa)
- RPL43A, Ribosomal protein L37AE/L43A (COG1997): PTO_RS02080 (WP_011177193.1, 85 aa)
- RPL37A, Ribosomal protein L37E (COG2126): PTO_RS03545 (WP_048059459.1, 54 aa)
- RPL39, Ribosomal protein L39E (COG2167): PTO_RS01060 (WP_011177006.1, 51 aa)
- RPL40A, Ribosomal protein L40E (COG1552): PTO_RS04270 (WP_011178337.1, 49 aa)
- RPL42A, Ribosomal protein L44E (COG1631): PTO_RS02160 (WP_011177208.1, 93 aa)
- RPS3A, Ribosomal protein S3AE (COG1890): PTO_RS07930 (WP_011178325.1, 209 aa)
- RPS4A, Ribosomal protein S4E (COG1471): PTO_RS03455 (WP_011177453.1, 234 aa)
- RPS6A, Ribosomal protein S6E (S10) (COG2125): PTO_RS03120 (WP_011177392.1, 127 aa)
- RPS8A, Ribosomal protein S8E (COG2007): PTO_RS05195 (WP_048059490.1, 125 aa)
- RPS17A, Ribosomal protein S17E (COG1383): PTO_RS04345 (WP_011177621.1, 76 aa)
- RPS19A, Ribosomal protein S19E (S16A) (COG2238): PTO_RS01050 (WP_011177004.1, 149 aa)
- RPS24A, Ribosomal protein S24E (COG2004): PTO_RS04590 (WP_011177670.1, 102 aa)
- RPS27ae, Ribosomal protein S27AE (COG1998): PTO_RS04595 (WP_011177671.1, 51 aa)
- RPS27A, Ribosomal protein S27E (COG2051): PTO_RS02155 (WP_011177207.1, 69 aa)
- RPS28A, Ribosomal protein S28E/S33 (COG2053): PTO_RS06715 (WP_011178082.1, 69 aa)
Not found in this genome: RPL13 (COG4352), RPL14A (COG2163), RPL20A (COG2157), RPL30E (COG1911), RPL34A (COG2174), Rpl35A (COG2451), RPS25 (COG4901), RPS26B (COG4830), RPS30 (COG4919)
